One subsystem of EMBL GEMs Castellaniella caeni NBRC 101664, a genome-scale metabolic model of Castellaniella caeni NBRC 101664: 10 reactions and 5 genes.
The model file names no subsystems; reactions are grouped by the subsystem or pathway that their identifiers have in BiGG, VMH, KEGG or MetaCyc, so a group may be only a fragment of its pathway.

reaction | equation | compartment | EC | gene rule | PMID
Arginase | L-Arginine + H2O => Urea + L Ornithine | cytosol | 3.5.3.1 | WP_066456357.1 | -
Ornithine transacetylase | N2-Acetyl-L-ornithine + L-Glutamate <=> N-Acetyl-L-glutamate + L Ornithine | cytosol | 2.3.1.35 | - | -
Histidinol phosphate transaminase | L-Glutamate + 3-(Imidazol-4-yl)-2-oxopropyl phosphate => 2-Oxoglutarate + H+ + L-Histidinol phosphate | cytosol | 2.6.1.9 | WP_066453900.1 | -
Methylmalonate semialdehyde dehydrogenase  acylating | CoA + NAD+ + S Methylmalonate semialdehyde => CO2 + NADH + Propanoyl-CoA | cytosol | - | - | -
O succinylhomoserine lyase  methanethiol | O-Succinyl-L-homoserine + Methanethiol => H+ + L-Methionine + Succinate | cytosol | 4.2.99.9 | - | -
L methionine R oxide  H2O2 | Hydrogen peroxide + L-Methionine => H2O + L methionine R oxide | cytosol | - | WP_066458960.1 | -
L methionine R oxide reductase  trdrd | Reduced thioredoxin + L methionine R oxide => H2O + L-Methionine + Oxidized thioredoxin | cytosol | - | WP_066458960.1 | -
L methionine S oxide reductase  H2O2 | Hydrogen peroxide + L-Methionine => H2O + L Methionine S oxide | cytosol | - | WP_066458506.1 | -
L methionine S oxide reductase  trdrd | Reduced thioredoxin + L Methionine S oxide => H2O + L-Methionine + Oxidized thioredoxin | cytosol | 1.8.4.13, 1.8.4.14 | WP_066458506.1 | -
Tryptophanase  L cysteine | L-Cysteine + H2O => H+ + Hydrogen sulfide + Ammonium + Pyruvate | cytosol | 4.4.1.1, 4.4.1.28, 4.4.1.8 | WP_066459162.1 | -

Genes: WP_066456357.1, WP_066453900.1, WP_066458960.1, WP_066458506.1, WP_066459162.1

Subsystem: Amino acids and related molecules